Hormone signaling - Candidozyma auris
KEGG pathway caur04081
Organism: Candidozyma auris (Eukaryotes > Fungi > Ascomycetes > Pichiomycetes)
Genes are placed on KEGG's reference pathway by orthology. The organism may not use every step.
Class: Environmental Information Processing > Signaling molecules and interaction

## Interactions and regulation (reference wiring, genes placed by orthology)
Key: -> activation, -| inhibition, => induced expression, =| repressed expression, --- binding, -+- dissociation, ..> indirect effect, -/- lost interaction, ... state change.
3',5'-Cyclic AMP -> CJI96_0000627 [PKA]/CJI96_0002448 [PKA]
CJI96_0003237 [GNB1] -> CJI96_0002415 [RHOA]

## Genes
CJI96_0003237: G protein subunit beta [K04536]
CJI96_0000627: cAMP-dependent_protein_kinase_type_2 [K04345; EC 2.7.11.11]
CJI96_0002448: cAMP-dependent_protein_kinase_type_3 [K04345; EC 2.7.11.11]
CJI96_0000480: guanine nucleotide-binding protein subunit alpha [K04630]
CJI96_0002415: GTP-binding_protein_RHO1 [K04513]
CJI96_0003162: hypothetical_protein [K07297]
